Bacteriochlorophyll biosynthesis in Aliterella atlantica CENA595

Class: Porphyrin-containing compound metabolism. Proteins placed by automatic annotation (unreviewed entries).

Member: ferredoxin:protochlorophyllide reductase (ATP-dependent) (EC 1.3.7.7). Genes: chlB (UH38_14405, A0A0D8ZQY3)
  chlorophyllide a + oxidized 2[4Fe-4S]-[ferredoxin] + 2 ADP + 2 phosphate = protochlorophyllide a + reduced 2[4Fe-4S]-[ferredoxin] + 2 ATP + 2 H2O [RHEA:28202]
